L-arginine degradation via ADI pathway in Kribbella antiqua

Class: Amino-acid degradation. Proteins placed by automatic annotation (unreviewed entries).

Sub-pathway: carbamoyl phosphate from L-arginine
Step 1 of 2: arginine deiminase (EC 3.5.3.6). Genes: arcA (EV646_10734, A0A4R2ILW1)
  L-arginine + H2O = L-citrulline + NH4(+) [RHEA:19597]
